# Propanoate metabolism - Bacillus pacificus
KEGG pathway bpac00640
Organism: Bacillus pacificus (Prokaryotes > Bacteria > Bacilli > Bacillus)
The steps and any description are KEGG's general ones. This genome's genes are matched to them by orthology.
Only part of this genome's gene assignments is listed here.
Class: Metabolism > Carbohydrate metabolism

[Reactions]
  Propanoyl-CoA <=> Propenoyl-CoA. Electron-transferring flavoprotein + Propanoyl-CoA <=> Reduced electron-transferring flavoprotein + Propenoyl-CoA (R04432, EC 1.3.8.1). Catalysed by butyryl-CoA dehydrogenase: acdA (LMD38_00110).
  3-Oxopropanoate => Acetyl-CoA. 3-Oxopropanoate + CoA + NAD+ <=> Acetyl-CoA + CO2 + NADH + H+ (R00705, EC 1.2.1.18, 1.2.1.27). Catalysed by malonate-semialdehyde dehydrogenase (acetylating) / methylmalonate-semialdehyde dehydrogenase: LMD38_15035.
  3-Oxopropanoate => Acetyl-CoA. 3-Oxopropanoate + CoA + NADP+ <=> Acetyl-CoA + CO2 + NADPH + H+ (R00706, EC 1.2.1.18). Catalysed by malonate-semialdehyde dehydrogenase (acetylating) / methylmalonate-semialdehyde dehydrogenase: LMD38_15035.
  (S)-Methylmalonyl-CoA <=> (R)-Methylmalonyl-CoA. (R)-Methylmalonyl-CoA <=> (S)-Methylmalonyl-CoA (R02765, EC 5.1.99.1). Catalysed by methylmalonyl-CoA/ethylmalonyl-CoA epimerase: LMD38_17095.
  Oxaloacetate + Propanoyl-CoA <=> 2-Methylcitrate. 2-Methylcitrate + CoA <=> Propanoyl-CoA + Oxaloacetate + H2O (R00931, EC 2.3.3.5). Catalysed by 2-methylcitrate synthase: citZ (LMD38_03955).
  2-Methylcitrate => (Z)-But-2-ene-1,2,3-tricarboxylate. 2-Methylcitrate <=> (Z)-But-2-ene-1,2,3-tricarboxylate + H2O (R04424, EC 4.2.1.79). Catalysed by 2-methylcitrate dehydratase: prpD (LMD38_15055).
  (Z)-But-2-ene-1,2,3-tricarboxylate <=> (2S,3R)-3-Hydroxybutane-1,2,3-tricarboxylate. (2S,3R)-3-Hydroxybutane-1,2,3-tricarboxylate <=> (Z)-But-2-ene-1,2,3-tricarboxylate + H2O (R04425, EC 4.2.1.99). Catalysed by aconitate hydratase A / 2-methylisocitrate dehydratase: acnA (LMD38_09025).
  (2S,3R)-3-Hydroxybutane-1,2,3-tricarboxylate <=> Succinate. (2S,3R)-3-Hydroxybutane-1,2,3-tricarboxylate <=> Pyruvate + Succinate (R00409, EC 4.1.3.30). Catalysed by isocitrate/methylisocitrate lyase: aceA (LMD38_20790); methylisocitrate lyase: prpB (LMD38_15050).
  Propanoyl-CoA <=> Propionyladenylate. Propionyladenylate + CoA <=> AMP + Propanoyl-CoA (R00926, EC 6.2.1.1). Catalysed by acetyl-CoA synthetase: acsA (LMD38_03590), LMD38_03680, LMD38_14335.
  Propionyladenylate <=> Propanoate. ATP + Propanoate <=> Diphosphate + Propionyladenylate (R01354, EC 6.2.1.1). Catalysed by acetyl-CoA synthetase: acsA, LMD38_03680, LMD38_14335.
  Propanoyl phosphate <=> Propanoyl-CoA. Propanoyl-CoA + Orthophosphate <=> Propanoyl phosphate + CoA (R00921, EC 2.3.1.8). Catalysed by phosphate acetyltransferase: pta (LMD38_26915).
  2-Oxobutanoate <=> Propanoyl-CoA. 2-Oxobutanoate + CoA <=> Propanoyl-CoA + Formate (R06987, EC 2.3.1.54). Catalysed by formate C-acetyltransferase: pflB (LMD38_23605).
  Thiamin diphosphate + 2-Oxobutanoate => 2-(alpha-Hydroxypropyl)thiamine diphosphate. 2-Oxobutanoate + Thiamin diphosphate <=> 2-(alpha-Hydroxypropyl)thiamine diphosphate + CO2 (R10996, EC 1.2.4.4). Catalysed by 2-oxoisovalerate dehydrogenase E1 component subunit alpha: bfmBAA (LMD38_06265); 2-oxoisovalerate dehydrogenase E1 component subunit beta: bfmBAB (LMD38_06270).
  2-(alpha-Hydroxypropyl)thiamine diphosphate + Enzyme N6-(lipoyl)lysine <=> Enzyme N6-(S-propyldihydrolipoyl)lysine + Thiamin diphosphate (R10997, EC 1.2.4.4). Catalysed by 2-oxoisovalerate dehydrogenase E1 component subunit alpha: bfmBAA; 2-oxoisovalerate dehydrogenase E1 component subunit beta: bfmBAB.
  Enzyme N6-(S-propyldihydrolipoyl)lysine => Enzyme N6-(dihydrolipoyl)lysine + Propanoyl-CoA. Propanoyl-CoA + Enzyme N6-(dihydrolipoyl)lysine <=> CoA + Enzyme N6-(S-propyldihydrolipoyl)lysine (R10998, EC 2.3.1.168). Catalysed by 2-oxoisovalerate dehydrogenase E2 component (dihydrolipoyl transacylase): LMD38_06275.
  Enzyme N6-(dihydrolipoyl)lysine => Enzyme N6-(lipoyl)lysine. Enzyme N6-(dihydrolipoyl)lysine + NAD+ <=> Enzyme N6-(lipoyl)lysine + NADH + H+ (R07618, EC 1.8.1.4). Catalysed by dihydrolipoyl dehydrogenase: lpdA (LMD38_06260), lpdA (LMD38_07265), lpdA (LMD38_13205).
  Propanoate <=> Propanoyl phosphate. ATP + Propanoate <=> ADP + Propanoyl phosphate (R01353, EC 2.7.2.1). Catalysed by acetate kinase: ackA (LMD38_03720).
  Propenoyl-CoA => Propanoyl-CoA. Propanoyl-CoA + NADP+ <=> Propenoyl-CoA + NADPH + H+ (R00919, EC 1.3.1.-). Catalysed by acrylyl-CoA reductase (NADPH): LMD38_22040.
  beta-Alanine <=> 3-Oxopropanoate. beta-Alanine + 2-Oxoglutarate <=> 3-Oxopropanoate + L-Glutamate (R00908, EC 2.6.1.19). Catalysed by 4-aminobutyrate aminotransferase / (S)-3-amino-2-methylpropionate transaminase / 5-aminovalerate transaminase: gabT (LMD38_24280).
  Acetyl-CoA => Malonyl-CoA. ATP + Acetyl-CoA + HCO3- <=> ADP + Orthophosphate + Malonyl-CoA (R00742, EC 6.4.1.2). Catalysed by acetyl-CoA carboxylase, biotin carboxylase subunit: accC (LMD38_06065), LMD38_14360; acetyl-CoA carboxylase carboxyl transferase subunit alpha: accA (LMD38_03925); acetyl-CoA carboxylase carboxyl transferase subunit beta: accD (LMD38_03920).
  (S)-Methylmalonate semialdehyde => Propanoyl-CoA. (S)-Methylmalonate semialdehyde + CoA + NAD+ <=> Propanoyl-CoA + CO2 + NADH + H+ (R00935, EC 1.2.1.27). Catalysed by malonate-semialdehyde dehydrogenase (acetylating) / methylmalonate-semialdehyde dehydrogenase: LMD38_15035.
  Succinate <=> Succinyl-CoA. ATP + Succinate + CoA <=> ADP + Orthophosphate + Succinyl-CoA (R00405, EC 6.2.1.5). Catalysed by succinyl-CoA synthetase alpha subunit: sucD (LMD38_07955); succinyl-CoA synthetase beta subunit: sucC (LMD38_07950).
  2-Hydroxybutanoic acid <=> 2-Oxobutanoate. 2-Hydroxybutanoic acid + NAD+ <=> 2-Oxobutanoate + NADH + H+ (R01000, EC 1.1.1.27). Catalysed by L-lactate dehydrogenase: LMD38_01835, LMD38_02500, LMD38_17045.
  Glycerone phosphate => Methylglyoxal. Glycerone phosphate <=> Methylglyoxal + Orthophosphate (R01016, EC 4.2.3.3). Catalysed by methylglyoxal synthase: mgsA (LMD38_18685).
  (S)-Lactaldehyde <=> Methylglyoxal. (S)-Lactaldehyde + NADP+ <=> Methylglyoxal + NADPH + H+ (R02260, EC 1.1.1.283). Catalysed by methylglyoxal/glyoxal reductase: LMD38_01490, LMD38_06585, LMD38_25045.

[Modules complete in this genome]
  Methylcitrate cycle (M00982)
